Malonyl-CoA biosynthesis in Planosporangium mesophilum

Class: Lipid metabolism. Proteins placed by automatic annotation (unreviewed entries).

Other members. Genes: Pme01_22670 (A0A8J3WZT8)
